A KEGG organism pathway
Organism: Candidatus Hydrogenisulfobacillus filiaventi (Prokaryotes > Bacteria > Clostridia > Hydrogenisulfobacillus)
Projected from a reference pathway through KEGG orthologs, so not all of it need apply to this organism.

Reactions
  Phenylacetyl-CoA => 2-(1,2-Epoxy-1,2-dihydrophenyl)acetyl-CoA. Phenylacetyl-CoA + Oxygen + NADPH + H+ <=> 2-(1,2-Epoxy-1,2-dihydrophenyl)acetyl-CoA + H2O + NADP+ (R09838, EC 1.14.13.149). Catalysed by ring-1,2-phenylacetyl-CoA epoxidase subunit PaaA: paaA (R50_2590); ring-1,2-phenylacetyl-CoA epoxidase subunit PaaC: R50_2589; ring-1,2-phenylacetyl-CoA epoxidase subunit PaaD: R50_2588.
  Phenylpyruvate <=> L-Phenylalanine. L-Phenylalanine + 2-Oxoglutarate <=> Phenylpyruvate + L-Glutamate (R00694, EC 2.6.1.1, 2.6.1.9). Catalysed by aspartate aminotransferase: aspC (R50_1006); histidinol-phosphate aminotransferase: R50_0081, hisC (R50_0732).
  D-Phenylalanine <=> Phenylpyruvate. D-Phenylalanine + 2-Oxoglutarate <=> Phenylpyruvate + D-Glutamate (R01582, EC 2.6.1.21). Catalysed by D-alanine transaminase: dat (R50_0997).

Name of this pathway: Phenylalanine metabolism - Candidatus Hydrogenisulfobacillus filiaventi
KEGG pathway hfv00360
Class: Metabolism > Amino acid metabolism
